A KEGG organism pathway
Organism: Sphaerospermopsis kisseleviana (Prokaryotes > Bacteria > Cyanobacteriota > Sphaerospermopsis)
Genes are placed on KEGG's reference pathway by orthology. The organism may not use every step.
Only part of this genome's gene assignments is listed here.

Reactions:
  Chorismate => Anthranilate. Chorismate + L-Glutamine <=> Anthranilate + Pyruvate + L-Glutamate (R00986, EC 4.1.3.27). Catalysed by anthranilate synthase component I: NIES73_31060; anthranilate synthase component II: NIES73_37940.

Name of this pathway: Phenazine biosynthesis - Sphaerospermopsis kisseleviana
KEGG pathway skv00405
Class: Metabolism > Biosynthesis of other secondary metabolites
